Organism: Brucella thiophenivorans. Proteins placed by automatic annotation (unreviewed entries).

Sub-pathway: 7,8-dihydroneopterin triphosphate from GTP
Step 1 of 1: GTP cyclohydrolase I (EC 3.5.4.16). Genes: folE (CEV31_2510, A0A256FWB7)
  GTP + H2O = 7,8-dihydroneopterin 3'-triphosphate + formate + H(+) [RHEA:17473]

Pathway: 7,8-dihydroneopterin triphosphate biosynthesis (cofactor biosynthesis) in Brucella thiophenivorans.
